One subsystem of EMBL GEMs Mycobacterium gilvum Spyr1, a genome-scale metabolic model of Mycobacterium gilvum Spyr1: 30 reactions.
The model file names no subsystems; reactions are grouped by the subsystem or pathway that their identifiers have in BiGG, VMH, KEGG or MetaCyc, so a group may be only a fragment of its pathway.

1. 5-Dehydro-D-gluconate transport via diffusion (extracellular to periplasm)
   5-Dehydro-D-gluconate [extracellular space] ⇌ 5-Dehydro-D-gluconate [periplasm]

2. Agmatine transport via diffusion (extracellular to periplasm)
   Agmatine [extracellular space] ⇌ Agmatine [periplasm]

3. Alpha-ketoglutarate transport via diffusion (extracellular to periplasm)
   2-Oxoglutarate [extracellular space] ⇌ 2-Oxoglutarate [periplasm]

4. Allantoin transport via diffusion (extracellular to periplasm)
   Allantoin [extracellular space] ⇌ Allantoin [periplasm]

5. L-arabinose transport via diffusion (extracellular to periplasm)
   L-Arabinose [extracellular space] ⇌ L-Arabinose [periplasm]

6. Arsenite transport via diffusion (extracellular to periplasm)
   Arsenite [extracellular space] ⇌ Arsenite [periplasm]

7. Cadmium (Cd+2) transport via diffusion (extracellular to periplasm)
   Cadmium [extracellular space] ⇌ Cadmium [periplasm]

8. Choline transport via diffusion (extracellular to periplasm)
   Choline [extracellular space] ⇌ Choline [periplasm]

9. Chloride (Cl-1) transport via diffusion (extracellular to periplasm)
   Chloride [extracellular space] ⇌ Chloride [periplasm]

10. L-carnitine transport via diffusion (extracellular to periplasm)
   L-Carnitine [extracellular space] ⇌ L-Carnitine [periplasm]

11. Cyanate transport via diffusion (extracellular to periplasm)
   Cyanate [extracellular space] ⇌ Cyanate [periplasm]

12. Decanoate transport via diffusion (extracellular to periplasm)
   Decanoate (n-C10:0) [extracellular space] ⇌ Decanoate (n-C10:0) [periplasm]

13. Iron (II) transport via diffusion (extracellular to periplasm)
   Fe2+ [extracellular space] ⇌ Fe2+ [periplasm]

14. D-fructose transport via diffusion (extracellular to periplasm)
   D-Fructose [extracellular space] ⇌ D-Fructose [periplasm]

15. D-galactarte transport via diffusion (extracellular to periplasm)
   D-Galactarate [extracellular space] ⇌ D-Galactarate [periplasm]

16. Glucose transport via diffusion (extracellular to periplasm)
   D-Glucose [extracellular space] ⇌ D-Glucose [periplasm]

17. D-glucuronat transport via diffusion (extracellular to periplasm)
   D-Glucuronate [extracellular space] ⇌ D-Glucuronate [periplasm]

18. Glycine betaine transport via diffusion (extracellular to periplasm)
   Glycine betaine [extracellular space] ⇌ Glycine betaine [periplasm]

19. Hydrogen peroxide transport via diffusion (external)
   Hydrogen peroxide [extracellular space] ⇌ Hydrogen peroxide [periplasm]

20. H2O transport via diffusion (extracellular to periplasm)
   H2O [extracellular space] ⇌ H2O [periplasm]
   Genes: none (spontaneous)

21. Magnesium (Mg+2) transport via diffusion (extracellular to periplasm)
   Magnesium [extracellular space] ⇌ Magnesium [periplasm]

22. Manganese (Mn+2) transport via diffusion (extracellular to periplasm)
   Mn2+ [extracellular space] ⇌ Mn2+ [periplasm]

23. Nitrious oxide transport via diffusion (extracellular to periplasm)
   Nitrous oxide [extracellular space] ⇌ Nitrous oxide [periplasm]

24. Ammonia transport via diffusion (extracellular to periplasm)
   Ammonium [extracellular space] ⇌ Ammonium [periplasm]
   Genes: none (spontaneous)

25. Octanoate transport via diffusion (extracellular to periplasm)
   Octanoate (n-C8:0) [extracellular space] ⇌ Octanoate (n-C8:0) [periplasm]

26. Phenethylamine transport via diffusion (extracellular to periplasm)
   Phenethylamine [extracellular space] ⇌ Phenethylamine [periplasm]

27. Putrescine transport via diffusion (extracellular to periplasm)
   Putrescine [extracellular space] ⇌ Putrescine [periplasm]

28. Shikimate transport via diffusion (extracellular to periplasm)
   Shikimate [extracellular space] ⇌ Shikimate [periplasm]

29. L-threonine transport via diffusion (extracellular to periplasm)
   L-Threonine [extracellular space] ⇌ L-Threonine [periplasm]

30. Uracil transport via diffusion (extracellular to periplasm)
   Uracil [extracellular space] ⇌ Uracil [periplasm]

Subsystem: Transport, Outer Membrane Porin